Plastid glycolysis

Organism: Triticum urartu
Source: Plant Reactome R-TUR-1119424; GO: glycolytic process (GO:0006096)

Inferred computationally, by protein orthology, from the curated rice pathway; names of forms and residue numbers follow that pathway's proteins.

Part of: Carbohydrate metabolism

Steps (the source gives no order):

Step 1: alpha-D-glucose + ATP => alpha-D-glucose 6-phosphate + ADP [plastid]
Reaction: Glc + ATP → Glc6P + ADP
Location: plastid stroma
Enzyme or catalyst: TuG1812G0200000083.01, hexokinase activity (EC 2.7.1.1)
Where:
  Glc = alpha-D-glucose
  Glc6P = alpha-D-glucose 6-phosphate(2-)

Step 2: dihydroxyacetone phosphate <=> D-glyceraldehyde 3-phosphate [plastid]
Reaction: DHAP → GA3P
Location: plastid stroma
Enzyme or catalyst: TIM, triose-phosphate isomerase activity (EC 5.3.1.1)
Where:
  DHAP = glycerone phosphate(2-)
  GA3P = D-glyceraldehyde 3-phosphate(2-)

Participating genes (2): TIM, TuG1812G0200000083.01